Organism: Solanum lycopersicum
Source: MapMan bin assignment (MapMan store resource 539)

Genes assigned to this bin (3):
- LOC104647135 (egg cell-secreted protein 1.2)
- LOC138339655 (egg cell-secreted protein 1.2-like)
- Solyc11g005500

MapMan bin: Plant reproduction > fertilization > gamete interaction factor (EC1)
Identifier: 28.3.5
Parent bin: Plant reproduction > fertilization
